N-acetylmuramate degradation in Christiangramia flava JLT2011

Class: Amino-sugar metabolism. Proteins placed by automatic annotation (unreviewed entries).

Member: N-acetylmuramic acid 6-phosphate etherase (EC 4.2.1.126). Genes: murQ (GRFL_1403, A0A1L7I3E1)
  N-acetyl-D-muramate 6-phosphate + H2O = N-acetyl-D-glucosamine 6-phosphate + (R)-lactate [RHEA:26410]
